Lipid metabolism > phytosterol metabolism > phytosterol glycosylation > UDP-glucose:sterol glucosyltransferase
Spirodela polyrhiza, MapMan bin assignment (MapMan store resource 545)

Identifier: 5.5.3.1
Parent bin: Lipid metabolism > phytosterol metabolism > phytosterol glycosylation

Genes assigned to this bin (2):
- spipo1g0017900
- spipo9g0039900
